MapMan bin: Redox homeostasis > thiol-based redox regulation > peroxiredoxin activities > 1-Cys peroxiredoxin (1-CysPrx)
Species: Prasinoderma coloniale
Database: MapMan bin assignment (PLAZA 5.0)
Identifier: 10.4.2.3
Parent bin: Redox homeostasis > thiol-based redox regulation > peroxiredoxin activities

Genes assigned to this bin (1):
- PRCOL_00004927
